# Solute transport > carrier-mediated transport > ZIP family > metal cation transporter (ZIP)

Organism: Glycine max
Source: MapMan bin assignment (PLAZA 5.0)

Genes assigned to this bin (19):
- IRT (probable zinc transporter 10-like)
- LOC100784745 (zinc transporter 6, chloroplastic)
- LOC100780864 (zinc transporter 4, chloroplastic)
- LOC100791239 (zinc transporter 11)
- LOC100789557 (zinc transporter 8)
- LOC547695 (zinc transporter protein ZIP1)
- LOC100802186 (zinc transporter 6, chloroplastic)
- LOC100788541 (zinc transporter 1-like)
- LOC100797310 (zinc transporter 6, chloroplastic)
- LOC100795511 (probable zinc transporter 10-like)
- LOC100794874 (zinc transporter 1)
- LOC100809940 (zinc transporter 11)
- Glyma.16G060200
- LOC100812212 (zinc transporter 4, chloroplastic)
- LOC100784872 (fe(2+) transport protein 1)
- LOC100805124 (zinc transporter 1)
- LOC100791492 (zinc transporter 1)
- LOC100776614 (zinc transporter 1)
- LOC100809426 (zinc transporter 4, chloroplastic)

Identifier: 24.2.11.1
Parent bin: Solute transport > carrier-mediated transport > ZIP family
